A KEGG organism pathway
Organism: Klebsiella oxytoca KONIH1 (Prokaryotes > Bacteria > Enterobacteria > Klebsiella)
Derived from the reference map by orthology, which does not show that the pathway is active here.

## Reaction sequence 1
Step 1: 3,4-Dihydroxyphenylacetate <=> 2-Hydroxy-5-carboxymethylmuconate semialdehyde. 3,4-Dihydroxyphenylacetate + Oxygen <=> 2-Hydroxy-5-carboxymethylmuconate semialdehyde (R03303, EC 1.13.11.15). Catalysed by 3,4-dihydroxyphenylacetate 2,3-dioxygenase: KONIH1_03770.
Step 2: 2-Hydroxy-5-carboxymethylmuconate semialdehyde <=> 5-Carboxymethyl-2-hydroxymuconate. 2-Hydroxy-5-carboxymethylmuconate semialdehyde + NAD+ + H2O <=> 5-Carboxymethyl-2-hydroxymuconate + NADH + H+ (R04418, EC 1.2.1.60). Catalysed by 5-carboxymethyl-2-hydroxymuconic-semialdehyde dehydrogenase: KONIH1_03775.
Step 3: 5-Carboxymethyl-2-hydroxymuconate <=> 5-Carboxy-2-oxohept-3-enedioate (R04379, EC 5.3.3.10). Catalysed by 5-carboxymethyl-2-hydroxymuconate isomerase: KONIH1_03765.
Step 4: 5-Carboxy-2-oxohept-3-enedioate => 2-Hydroxyhepta-2,4-dienedioate. 5-Carboxy-2-oxohept-3-enedioate <=> 2-Hydroxyhepta-2,4-dienedioate + CO2 (R04380, EC 4.1.1.68). Catalysed by 5-oxopent-3-ene-1,2,5-tricarboxylate decarboxylase / 2-hydroxyhepta-2,4-diene-1,7-dioate isomerase: KONIH1_03780, KONIH1_03785.
Step 5: 2-Hydroxyhepta-2,4-dienedioate <=> 2-Oxohept-3-enedioate. 2-Oxohept-3-enedioate <=> 2-Hydroxyhepta-2,4-dienedioate (R04134, EC 5.3.3.-). Catalysed by 5-oxopent-3-ene-1,2,5-tricarboxylate decarboxylase / 2-hydroxyhepta-2,4-diene-1,7-dioate isomerase: KONIH1_03780, KONIH1_03785.

## Further reactions
  L-Tyrosine <=> 3-(4-Hydroxyphenyl)pyruvate. L-Tyrosine + 2-Oxoglutarate <=> 3-(4-Hydroxyphenyl)pyruvate + L-Glutamate (R00734, EC 2.6.1.1, 2.6.1.57, 2.6.1.9). Catalysed by aspartate aminotransferase: KONIH1_10460; aspartate aminotransferase: KONIH1_10180; histidinol-phosphate aminotransferase: KONIH1_19370; aromatic-amino-acid transaminase: KONIH1_01855.
  4-Maleylacetoacetate <=> 4-Fumarylacetoacetate (R03181, EC 5.2.1.2). Catalysed by maleylacetoacetate isomerase: KONIH1_19975.
  3,4-Dihydroxyphenylacetaldehyde => 3,4-Dihydroxyphenylacetate. 3,4-Dihydroxyphenylacetaldehyde + NAD+ + H2O <=> 3,4-Dihydroxyphenylacetate + NADH + H+ (R03300, EC 1.2.1.39). Catalysed by phenylacetaldehyde dehydrogenase: KONIH1_13275.
  Tyramine => 4-Hydroxyphenylacetaldehyde. Tyramine + H2O + Oxygen <=> 4-Hydroxyphenylacetaldehyde + Ammonia + Hydrogen peroxide (R02382, EC 1.4.3.21). Catalysed by primary-amine oxidase: tynA (KONIH1_13480).
  4-Hydroxyphenylacetaldehyde <=> 4-Hydroxyphenylacetate. 4-Hydroxyphenylacetaldehyde + NAD+ + H2O <=> 4-Hydroxyphenylacetate + NADH + H+ (R02695, EC 1.2.1.39). Catalysed by phenylacetaldehyde dehydrogenase: KONIH1_13275.
  2,5-Dihydroxybenzoate => Maleylpyruvate. 2,5-Dihydroxybenzoate + Oxygen <=> Maleylpyruvate (R02656, EC 1.13.11.4). Catalysed by gentisate 1,2-dioxygenase: KONIH1_19985.
  3-Fumarylpyruvate => Pyruvate + Fumarate. 3-Fumarylpyruvate + H2O <=> Fumarate + Pyruvate (R01085, EC 3.7.1.20). Catalysed by fumarylpyruvate hydrolase: KONIH1_19980.
  4-Hydroxyphenylacetate => 3,4-Dihydroxyphenylacetate. 4-Hydroxyphenylacetate + Oxygen + NADH + H+ <=> 3,4-Dihydroxyphenylacetate + NAD+ + H2O (R02698, EC 1.14.14.9). Catalysed by 4-hydroxyphenylacetate 3-monooxygenase: KONIH1_03740; flavin reductase (NADH): hpaC (KONIH1_03735).
  2-Hydroxyhepta-2,4-dienedioate => 2,4-Dihydroxyhept-2-enedioate. 2-Hydroxyhepta-2,4-dienedioate + H2O <=> 2,4-Dihydroxyhept-2-enedioate (R06897, EC 4.2.1.-). Catalysed by 2-oxo-hept-3-ene-1,7-dioate hydratase: KONIH1_03760.
  2,4-Dihydroxyhept-2-enedioate => Succinate semialdehyde. Succinate semialdehyde + Pyruvate <=> 2,4-Dihydroxyhept-2-enedioate (R01647, EC 4.1.2.52). Catalysed by 4-hydroxy-2-oxoheptanedioate aldolase: KONIH1_03755.
  Succinate semialdehyde => Succinate. Succinate semialdehyde + NAD+ + H2O <=> Succinate + NADH + H+ (R00713, EC 1.2.1.16). Catalysed by succinate-semialdehyde dehydrogenase / glutarate-semialdehyde dehydrogenase: gabD (KONIH1_05590), KONIH1_03705.
  Succinate semialdehyde => Succinate. Succinate semialdehyde + NADP+ + H2O <=> Succinate + NADPH + H+ (R00714, EC 1.2.1.16, 1.2.1.79). Catalysed by succinate-semialdehyde dehydrogenase / glutarate-semialdehyde dehydrogenase: gabD, KONIH1_03705.
  2-Oxohept-3-enedioate => 2,4-Dihydroxyhept-2-enedioate. 2-Oxohept-3-enedioate + H2O <=> 2,4-Dihydroxyhept-2-enedioate (R04132, EC 4.2.1.-). Catalysed by 2-oxo-hept-3-ene-1,7-dioate hydratase: KONIH1_03760.
  Dopamine => 3,4-Dihydroxyphenylacetaldehyde. Dopamine + H2O + Oxygen <=> 3,4-Dihydroxyphenylacetaldehyde + Ammonia + Hydrogen peroxide (R04300, EC 1.4.3.21). Catalysed by primary-amine oxidase: tynA.
  3-Hydroxyphenylacetate => 3,4-Dihydroxyphenylacetate. 3-Hydroxyphenylacetate + Oxygen + NADH + H+ <=> 3,4-Dihydroxyphenylacetate + NAD+ + H2O (R03299, EC 1.14.14.9). Catalysed by 4-hydroxyphenylacetate 3-monooxygenase: KONIH1_03740; flavin reductase (NADH): hpaC.
  (R)-3-(4-Hydroxyphenyl)lactate <=> 3-(4-Hydroxyphenyl)pyruvate. (R)-3-(4-Hydroxyphenyl)lactate + NAD+ <=> 3-(4-Hydroxyphenyl)pyruvate + NADH + H+ (R03337, EC 1.1.1.237). Catalysed by hydroxycarboxylate dehydrogenase B: KONIH1_12525, KONIH1_16575.
  (R)-3-(4-Hydroxyphenyl)lactate <=> 3-(4-Hydroxyphenyl)pyruvate. (R)-3-(4-Hydroxyphenyl)lactate + NADP+ <=> 3-(4-Hydroxyphenyl)pyruvate + NADPH + H+ (R03339, EC 1.1.1.237). Catalysed by hydroxycarboxylate dehydrogenase B: KONIH1_12525, KONIH1_16575.
  3,4-Dihydroxyphenylethyleneglycol <=> 3,4-Dihydroxymandelaldehyde. 3,4-Dihydroxyphenylethyleneglycol + NAD+ <=> 3,4-Dihydroxymandelaldehyde + NADH + H+ (R04880, EC 1.1.1.1). Catalysed by alcohol dehydrogenase: KONIH1_00350; S-(hydroxymethyl)glutathione dehydrogenase / alcohol dehydrogenase: KONIH1_32280, KONIH1_13660, KONIH1_31560, KONIH1_25315; acetaldehyde dehydrogenase / alcohol dehydrogenase: KONIH1_17065; alcohol dehydrogenase, propanol-preferring: adhP (KONIH1_14155).

The pathway described above: Tyrosine metabolism - Klebsiella oxytoca KONIH1
KEGG pathway kok00350
Class: Metabolism > Amino acid metabolism

## Modules complete in this genome
  Homoprotocatechuate degradation, homoprotocatechuate => 2-oxohept-3-enedioate (M00533)
